Organism: Chenopodium quinoa
Source: MapMan bin assignment (MapMan store resource 546)

Transcription factor (3):
aur62043310-ra, aur62032216-ra, aur62044212-ra

Substrate(LEAFY) adaptor of regulatory SCF ubiquitin ligase (2):
aur62036157-ra, aur62019478-ra

Accessory protein (3):
aur62004326-ra, aur62033319-ra, aur62033340-ra

AP3-PISTILLATA heterodimer (4):
aur62034559-ra, aur62007716-ra, aur62013427-ra, aur62014442-ra

Regulatory protein (6):
aur62009484-ra aur62023162-ra aur62003073-ra aur62039674-ra aur62032129-ra aur62007887-ra

Regulatory protein (3):
aur62003658-ra, aur62019043-ra, aur62027882-ra

Regulatory protein (2):
aur62037903-ra, aur62040157-ra

Regulatory protein (5):
aur62023163-ra, aur62007888-ra, aur62005644-ra, aur62009485-ra, aur62028906-ra

MapMan bin: Plant reproduction > flowering > floral meristem identity control
Identifier: 28.1.4
Parent bin: Plant reproduction > flowering
Child terms with annotated genes: Plant reproduction > flowering > floral meristem identity control > transcription factor (LEAFY) (3); Plant reproduction > flowering > floral meristem identity control > substrate(LEAFY) adaptor of regulatory SCF ubiquitin ligase (UFO) (2); Plant reproduction > flowering > floral meristem identity control > accessory protein (LMI2) (3); Plant reproduction > flowering > floral meristem identity control > AP3-PISTILLATA organ-identity heterodimer (4); Plant reproduction > flowering > floral meristem identity control > regulatory protein (AP1/CAL/FUL) (6); Plant reproduction > flowering > floral meristem identity control > regulatory protein (SVP/AGL24) (3); Plant reproduction > flowering > floral meristem identity control > regulatory protein (LMI1) (2); Plant reproduction > flowering > floral meristem identity control > regulatory protein (SEPALLATA) (5)
